Organism: Desulfosporosinus hippei DSM 8344. Proteins placed by automatic annotation (unreviewed entries).

Sub-pathway: GMP from XMP (L-Gln route)
Step 1 of 1: GMP synthase (glutamine-hydrolyzing) (EC 6.3.5.2). Genes: guaA (SAMN05443529_102251, A0A1G7TIR2)
  XMP + L-glutamine + ATP + H2O = GMP + L-glutamate + AMP + diphosphate + 2 H(+) [RHEA:11680]

Pathway: GMP biosynthesis (purine metabolism) in Desulfosporosinus hippei DSM 8344.
